Organism: Cladophialophora psammophila CBS 110553. Proteins placed by automatic annotation (unreviewed entries).

Member: glutathione gamma-glutamate hydrolase (EC 3.4.19.13); gamma-glutamyltransferase (EC 2.3.2.2). Genes: A1O5_11834 (W9VZL2)
  an S-substituted glutathione + H2O = an S-substituted L-cysteinylglycine + L-glutamate [RHEA:59468]
  an N-terminal (5-L-glutamyl)-[peptide] + an alpha-amino acid = 5-L-glutamyl amino acid + an N-terminal L-alpha-aminoacyl-[peptide] [RHEA:23904]
  glutathione + H2O = L-cysteinylglycine + L-glutamate [RHEA:28807]

Pathway: glutathione metabolism (sulfur metabolism) in Cladophialophora psammophila CBS 110553.
